Organism: Arabidopsis thaliana
Source: MapMan bin assignment (MapMan store resource 532)

Genes assigned to this bin (10):
CYCD7;1, CYCD4;2, CYCD1;1, CYCD6;1, CYCD5;1, CYCD3;1, CYCD3;2, CYCD4;1, CYCD3;3, CYCD2;1

MapMan bin: Cell division > cell cycle organisation > cell cycle control > CYCLIN regulatory protein activities > regulatory protein (CYCD)
Identifier: 13.2.1.1.4
Parent bin: Cell division > cell cycle organisation > cell cycle control > CYCLIN regulatory protein activities
